Photosynthesis > photophosphorylation > chlororespiration > NADH dehydrogenase-like (NDH) complex > subcomplex A > component NdhL
Eragrostis curvula, MapMan bin assignment (PLAZA 5.0)

Identifier: 1.1.8.1.2.5
Parent bin: Photosynthesis > photophosphorylation > chlororespiration > NADH dehydrogenase-like (NDH) complex > subcomplex A

Genes assigned to this bin (1):
- EJB05_42982
